Glycosylphosphatidylinositol (GPI)-anchor biosynthesis - Leishmania sp. Namibia
KEGG pathway lein00563
Organism: Leishmania sp. Namibia (Eukaryotes > Protists > Euglenozoa > Kinetoplasts)
Derived from the reference map by orthology, which does not show that the pathway is active here.
Class: Metabolism > Glycan biosynthesis and metabolism

## Reactions
1-Phosphatidyl-D-myo-inositol => (GlcNAc)1 (Ino-P)1. UDP-N-acetyl-D-glucosamine + 1-Phosphatidyl-D-myo-inositol <=> UDP + G00143 (R05916, EC 2.4.1.198). Catalysed by phosphatidylinositol N-acetylglucosaminyltransferase subunit A: JIQ42_01966 (94185696); phosphatidylinositol N-acetylglucosaminyltransferase subunit C: JIQ42_00175 (94183950); phosphatidylinositol N-acetylglucosaminyltransferase subunit P: JIQ42_00519 (94184284); dolichol phosphate-mannose biosynthesis regulatory protein: JIQ42_06442 (94190054).
(GlcNAc)1 (Ino-P)1 => (GlcN)1 (Ino-P)1. G00143 + H2O <=> G00144 + Acetate (R05917, EC 3.5.1.89). Catalysed by N-acetylglucosaminylphosphatidylinositol deacetylase: JIQ42_06798 (94190399).
(GlcN)1 (Ino(acyl)-P)1 => (GlcN)1 (Ino(acyl)-P)1 (Man)1. Dolichyl phosphate D-mannose + G00145 <=> Dolichyl phosphate + G00146 (R05919, EC 2.4.1.-). Catalysed by GPI mannosyltransferase 1 subunit M: JIQ42_03485 (94187163).
(GlcN)1 (Ino(acyl)-P)1 (Man)3 (EtN)1 (P)1 => (GlcN)1 (Ino(acyl)-P)1 (Man)3 (EtN)2 (P)2. Phosphatidylethanolamine + G00149 <=> 1,2-Diacyl-sn-glycerol + G13044 (R08107, EC 2.7.-.-). Catalysed by GPI ethanolamine phosphate transferase 3 subunit O: JIQ42_04697 (94188352).
(GlcN)1 (Ino(acyl)-P)1 (Man)4 (EtN)1 (P)1 + Phosphatidylethanolamine => (GlcN)1 (Ino(acyl)-P)1 (Man)4 (EtN)2 (P)2. Phosphatidylethanolamine + G00140 <=> 1,2-Diacyl-sn-glycerol + G00141 (R05923, EC 2.7.-.-). Catalysed by GPI ethanolamine phosphate transferase 3 subunit O: JIQ42_04697.
Cerotoyl-CoA + C22967 => C22968. C22967 + Cerotoyl-CoA <=> C22968 + CoA (R13397). Catalysed by membrane-bound O-acyltransferase GUP1_2: JIQ42_07070 (94190667), JIQ42_07071 (94190668), JIQ42_07076 (94190673), JIQ42_07077 (94190674).

## Other genes on the map
JIQ42_05834 (94189454): GPI-anchor transamidase subunit K [K05290]
